GDP-alpha-D-mannose biosynthesis in Calypte anna

Class: Nucleotide-sugar biosynthesis. Proteins placed by automatic annotation (unreviewed entries).

Sub-pathway: alpha-D-mannose 1-phosphate from D-fructose 6-phosphate
Step 1 of 2: mannose-6-phosphate isomerase (EC 5.3.1.8). Genes: N300_14344 (A0A091IB10)
  D-mannose 6-phosphate = D-fructose 6-phosphate [RHEA:12356]
Step 2 of 2: phosphomannomutase (EC 5.4.2.8). Genes: N300_13176 (A0A091HJM8), N300_08897 (A0A091IEN1)
  alpha-D-mannose 1-phosphate = D-mannose 6-phosphate [RHEA:11140]
